EMBL GEMs Nocardia vermiculata NBRC 100427: Membrane Metabolism
Organism: Nocardia vermiculata NBRC 100427
13 reactions and 7 genes.
The model file names no subsystems; reactions are grouped by the subsystem or pathway that their identifiers have in BiGG, VMH, KEGG or MetaCyc, so a group may be only a fragment of its pathway.

reaction | equation | compartment | EC | gene rule | PMID
FASm220 | 3 H+ + (S)-Methylmalonyl-CoA + 2 Nicotinamide adenine dinucleotide phosphate - reduced + Arachidic acid → CO2 + Coenzyme A + H2O + 2 Nicotinamide adenine dinucleotide phosphate + Methyl behenic acid | cytosol | - | WP_067880574.1 | -
FASm240 | 3 H+ + (S)-Methylmalonyl-CoA + 2 Nicotinamide adenine dinucleotide phosphate - reduced + Methyl behenic acid → CO2 + Coenzyme A + H2O + 2 Nicotinamide adenine dinucleotide phosphate + Dimethyl lignoceric acid | cytosol | - | WP_067880574.1 | -
FASm260 | 3 H+ + (S)-Methylmalonyl-CoA + 2 Nicotinamide adenine dinucleotide phosphate - reduced + Dimethyl lignoceric acid → CO2 + Coenzyme A + H2O + 2 Nicotinamide adenine dinucleotide phosphate + Tri-methyl hexacosanoate | cytosol | - | WP_067880574.1 | -
FASm280 | 3 H+ + (S)-Methylmalonyl-CoA + 2 Nicotinamide adenine dinucleotide phosphate - reduced + Tri-methyl hexacosanoate → CO2 + Coenzyme A + H2O + 2 Nicotinamide adenine dinucleotide phosphate + Tetra-methyl octacosanoate | cytosol | - | WP_067880574.1 | -
PDIMAS | 2 H+ + 2 Tetra-methyl octacosanoate + Phthiocerol A → 2 H2O + Phthiocerol dimycocerosate A (Mtb) | cytosol | - | WP_084473881.1 | -
GGLUCT2 | 5 L Glutamyl L alanine → L-Alanine + 5-Oxoproline | cytosol | - | - | -
ARACHTA | Acyl carrier protein + Arachidyl coenzyme A ⇌ Coenzyme A + Eicosanoyl-ACP (n-C20:0) | cytosol | - | - | -
PREPTHS | 14 H+ + 2 Malonyl-CoA + 2 (S)-Methylmalonyl-CoA + 10 Nicotinamide adenine dinucleotide phosphate - reduced + Eicosanoyl-ACP (n-C20:0) → 2 CO2 + 4 Coenzyme A + 5 H2O + 10 Nicotinamide adenine dinucleotide phosphate + Phthiocerol precursor bound ACP | cytosol | - | WP_067870095.1 and WP_067870098.1 and WP_067878314.1 and WP_084473907.1 | -
PREPHACPH | H2O + Phthiocerol precursor bound ACP → Acyl carrier protein + H+ + Phthiocerol precursor | cytosol | - | - | -
PREPTTA | Acyl carrier protein + Phthiocerol precursor bound coenzyme A ⇌ Coenzyme A + Phthiocerol precursor bound ACP | cytosol | - | - | -
FACOALPREPH | ATP + Coenzyme A + Phthiocerol precursor → AMP + Diphosphate + Phthiocerol precursor bound coenzyme A | cytosol | - | WP_067878312.1 | -
PHTHDLS | H+ + Phthiocerol precursor → CO2 + Phthiodolone | cytosol | - | - | -
PHTHS | S-Adenosyl-L-methionine + Nicotinamide adenine dinucleotide phosphate - reduced + Phthiodolone → S-Adenosyl-L-homocysteine + Nicotinamide adenine dinucleotide phosphate + Phthiocerol A | cytosol | - | - | -

Genes: WP_067878312.1, WP_067880574.1, WP_084473881.1, WP_067870095.1, WP_067870098.1, WP_067878314.1, WP_084473907.1